# Quorum sensing - Eggerthella guodeyinii
KEGG pathway egd02024
Organism: Eggerthella guodeyinii (Prokaryotes > Bacteria > Actinomycetota > Eggerthella)
Derived from the reference map by orthology, which does not show that the pathway is active here.
Class: Cellular Processes > Cellular community - prokaryotes

[Interactions and regulation (reference wiring, genes placed by orthology)]
  GS424_005995 [nisK] activates GS424_005990 [nisR]/GS424_017325 [nisR] by phosphorylation.
  GS424_005990 [nisR]/GS424_017325 [nisR] induces expression of GS424_005995 [nisK], GS424_005990 [nisR]/GS424_017325 [nisR], GS424_005975 [nisF] and GS424_005980 [nisE].

[Genes]
  GS424_016390: response regulator [K07667]
  GS424_000815: glutamate decarboxylase [K01580; EC 4.1.1.15]
  GS424_004680: APC family permease [K20265]
  GS424_013655: APC family permease [K20265]
  GS424_013720: APC family permease [K20265]
  GS424_000875: Crp/Fnr family transcriptional regulator [K10914]
  GS424_011110: Crp/Fnr family transcriptional regulator [K10914]
  GS424_016920: Crp/Fnr family transcriptional regulator [K10914]
  GS424_004265: response regulator transcription factor [K14983]
  GS424_004605: ABC transporter substrate-binding protein [K02035]
  GS424_006360: ABC transporter substrate-binding protein [K02035]
  GS424_004610: ABC transporter permease [K02033]
  GS424_006355: ABC transporter permease [K02033]
  GS424_012255: ABC transporter permease [K02033]
  GS424_004615: ABC transporter permease [K02034]
  GS424_006350: ABC transporter permease [K02034]
  GS424_012260: dipeptide/oligopeptide/nickel ABC transporter permease/ATP-binding protein [K02031]
  GS424_004620: ABC transporter ATP-binding protein [K02031]
  GS424_006345: ABC transporter ATP-binding protein [K02031]
  GS424_006340: ATP-binding cassette domain-containing protein [K02032]
  GS424_012265: ABC transporter ATP-binding protein [K02032]
  GS424_017795: YidC/Oxa1 family membrane protein insertase [K03217]
  secD (GS424_004805): protein translocase subunit SecD [K12257]
  secE (GS424_012080): preprotein translocase subunit SecE [K03073]
  secG (GS424_010075): preprotein translocase subunit SecG [K03075]
  secY (GS424_012315): preprotein translocase subunit SecY [K03076]
  secA (GS424_011380): preprotein translocase subunit SecA [K03070; EC 7.4.2.8]
  ftsY (GS424_007300): signal recognition particle-docking protein FtsY [K03110]
  ffh (GS424_007310): signal recognition particle protein [K03106; EC 3.6.5.4]
  GS424_005995: HAMP domain-containing histidine kinase [K20487; EC 2.7.13.3]
  GS424_005990: response regulator transcription factor [K20488]
  GS424_017325: response regulator transcription factor [K20488]
  GS424_005975: lantibiotic protection ABC transporter ATP-binding protein [K20490]
  GS424_005980: hypothetical protein [K20491]
